Organism: Kushneria marisflavi. Proteins placed by automatic annotation (unreviewed entries).

Member: lipid IVA 3-deoxy-D-manno-octulosonic acid transferase (EC 2.4.99.12). Genes: B9H00_08050 (A0A240UPR1)
  lipid IVA (E. coli) + CMP-3-deoxy-beta-D-manno-octulosonate = alpha-Kdo-(2->6)-lipid IVA (E. coli) + CMP + H(+) [RHEA:28066]
Member: 3-deoxy-D-manno-octulosonic acid kinase (EC 2.7.1.166). Genes: kdkA (B9H00_08065, A0A240UPP4)
  an alpha-Kdo-(2->6)-lipid IVA + ATP = a 4-O-phospho-alpha-Kdo-(2->6)-lipid IVA + ADP + H(+) [RHEA:74271]

Pathway: LPS core biosynthesis (bacterial outer membrane biogenesis) in Kushneria marisflavi.
